EMBL GEMs cyanobacterium endosymbiont of Epithemia turgida isolate EtSB Lake Yunoko: genome-scale metabolic model of cyanobacterium endosymbiont of Epithemia turgida isolate EtSB Lake Yunoko
Built automatically with CarveMe from the RefSeq genome (Machado et al. 2018, PMID 30192979).

The model has 901 reactions, 762 metabolites and 410 genes. Metabolites by compartment: cytosol 586, periplasm 106, extracellular space 70.
The model file names no subsystems; reactions are grouped by the subsystem or pathway that their identifiers have in BiGG, VMH, KEGG or MetaCyc, so a group may be only a fragment of its pathway.

Subsystems (reactions, genes):
- Cell Envelope Biosynthesis: 99, 31
- Cofactor and Prosthetic Group Biosynthesis: 89, 74
- Exchange and demand reactions: 75, 0
- Glycerophospholipid metabolism: 73, 8
- Transport, Inner Membrane: 57, 10
- Nucleotide Salvage Pathway: 40, 21
- Transport: 36, 10
- Alternate Carbon Metabolism: 32, 25
- Transport, Outer Membrane Porin: 23, 0
- Murein Recycling: 23, 10
- Purine and Pyrimidine Biosynthesis: 22, 21
- Glycolysis / Gluconeogenesis: 19, 25
- Arginine and proline metabolism: 17, 15
- Tyrosine, Tryptophan, and Phenylalanine Metabolism: 17, 22
- Valine, leucine, and isoleucine metabolism: 15, 9
- Inorganic Ion Transport and Metabolism: 15, 17
- Transport, extracellular: 14, 1
- Oxidative Phosphorylation: 12, 9
- Pentose phosphate pathway: 12, 10
- Murein Biosynthesis: 12, 3
- Cysteine Metabolism: 10, 14
- Histidine metabolism: 10, 10
- Folate Metabolism: 10, 8
- Threonine and Lysine Metabolism: 9, 10
- Membrane Metabolism: 9, 0
- Methionine Metabolism: 8, 7
- Reactions with no subsystem: 8, 6
- 4 hydroxyphenylacetate catabolism: 6, 2
- Membrane Lipid Metabolism: 6, 7
- Nitrogen metabolism: 6, 11
- Citric Acid Cycle: 5, 6
- Glycine and Serine Metabolism: 5, 3
- Pyruvate metabolism: 4, 1
- Methylglyoxal Metabolism: 4, 5
- Glyoxylate and dicarboxylate metabolism: 4, 2
- Anaplerotic Reactions: 4, 4
- Riboflavin metabolism: 3, 3
- Amino acids and related molecules: 3, 0
- Alanine and Aspartate Metabolism: 3, 5
- Vitamins and Cofactor Biosynthesis: 3, 2
- Membrane bioenergetics: 3, 1
- Terpenoid backbone biosynthesis: 3, 2
- Fatty acid activation: 3, 1
- Fatty Acid Metabolism: 3, 0
- Central Metabolism: 3, 2
- Carbohydrates and related molecules: 3, 2
- Tyrosine metabolism: 2, 1
- Aromatic Compound degradation: 2, 0
- Other Amino Acid Metabolism: 2, 2
- Nucleotide Metabolism: 2, 2
- Pyrimidine metabolism: 2, 2
- Polyprenyl Metabolism: 2, 1
- Fructose and mannose metabolism: 2, 3
- Photosynthesis: 2, 1
- Galactose metabolism: 2, 0
- Transport, Outer Membrane: 2, 0
- Starch and sucrose metabolism: 2, 3
- Sulfur metabolism: 2, 0
- Biomass and maintenance functions: 2, 3
- Gluconeogenesis: 2, 2
- Glycogen and sucrose metabolism: 2, 1
- Urea cycle and metabolism of amino groups: 1, 0
- Thiamine metabolism: 1, 1
- IMP Biosynthesis: 1, 2
- beta-Alanine metabolism: 1, 0
- ATP-driven transport: 1, 0
- Alternate Carbon and Nitrogen source, Amines and Polyamines Metabolism: 1, 0
- Folate biosynthesis: 1, 0
- Fatty acid synthesis: 1, 0
- Phosphate and sulfur: 1, 0
- Glutamate metabolism: 1, 1
- Glutathione metabolism: 1, 0
- Butanoate metabolism: 1, 0
- Glycine, serine, alanine, and threonine metabolism: 1, 1
- Energy Metabolism: 1, 0
- Inositol phosphate metabolism: 1, 0
- Wood Ljungadhl Pathway: 1, 0
- NAD Metabolism: 1, 1
- Purine metabolism: 1, 1
- Nitrite metabolism: 1, 1
- Amino Acid Metabolism: 1, 2
- TCA cycle: 1, 1
- Respiration: 1, 1
- Calvin cycle/Pentose phosphate pathway: 1, 1
- Vitamin B6 metabolism: 1, 2
- Pyridoxine Metabolism: 1, 1
- Nucleotides: 1, 1
- Oxidoreduction of electron transfer metabolites: 1, 0
- Sulfur Cysteine and methionine metabolism: 1, 1
- Cofactor and Prosthetic Group Metabolism: 1, 2
- Tryptophan metabolism: 1, 1
- Aminosugar metabolism: 1, 1

Biomass reaction Biomass reaction: 0.000215957 10-Formyltetrahydrofolate + 0.497466 L-Alanine + 0.000215957 S-Adenosyl-L-methionine + 0.286451 L-Arginine + 0.233442 L-Asparagine + 0.233442 L-Aspartate + 52.4155 ATP + 0.00504062 Calcium + 0.00504062 Chloride + 0.000557809 Coenzyme A + 9.68419e-05 Co2+ + 0.129292 CTP + 0.000686609 Cu2+ + 0.0886878 L-Cysteine + 0.0253397 DATP + 0.0261638 DCTP + 0.0261638 DGTP + 0.0253397 DTTP + 0.000215957 Flavin adenine dinucleotide oxidized + 0.00650293 Fe2+ + 0.00756142 Fe3+ + 0.254849 L-Glutamine + 0.254849 L-Glutamate + 0.59329 Glycine + 0.208303 GTP + 47.0666 H2O + 0.0917461 L-Histidine + 0.281354 L-Isoleucine + 0.189029 Potassium + 0.436303 L-Leucine + 0.332324 L-Lysine + 0.148832 L-Methionine + 0.00840103 Magnesium + 0.000215957 5,10-Methylenetetrahydrofolate + 0.000669178 Mn2+ + 9.68419e-05 Menaquinol 8 + 0.00177318 Nicotinamide adenine dinucleotide + 0.000432883 Nicotinamide adenine dinucleotide phosphate + 0.179414 L-Phenylalanine + 0.214074 L-Proline + 0.000215957 Pyridoxal 5'-phosphate + 0.000215957 Riboflavin + 0.208977 L-Serine + 0.004201 Sulfate + 0.000215957 5,6,7,8-Tetrahydrofolate + 0.000215957 Thiamine diphosphate + 0.245675 L-Threonine + 0.0550478 L-Tryptophan + 0.133541 L-Tyrosine + 0.0968419 Undecaprenyl-diphospho-N-acetylmuramoyl-(N-acetylglucosamine)-L-ala-D-glu-meso-2,6-diaminopimeloyl-D-ala-D-ala + 0.139553 UTP + 0.409798 L-Valine + 0.000330231 Zinc => 52.2462 ADP + 52.2462 H+ + 52.242 Phosphate + 0.749462 Diphosphate